One subsystem of EMBL GEMs Singulisphaera acidiphila DSM 18658, a genome-scale metabolic model of Singulisphaera acidiphila DSM 18658: 3 reactions and 2 genes.
The model file names no subsystems; reactions are grouped by the subsystem or pathway that their identifiers have in BiGG, VMH, KEGG or MetaCyc, so a group may be only a fragment of its pathway.

1. Dehydrogluconokinase, EC 2.7.1.13
   ATP + 2 H+ + 2-Dehydro-D-gluconate -> ADP + 6-Phospho-2-dehydro-D-gluconate  (cytosol)
   Genes: WP_015248650.1

2. Phosphogluconate 2 dehydrogenase, EC 1.1.1.43
   Nicotinamide adenine dinucleotide phosphate - reduced + 6-Phospho-2-dehydro-D-gluconate <-> 6-Phospho-D-gluconate + 2 H+ + Nicotinamide adenine dinucleotide phosphate  (cytosol)
   Genes: WP_015249159.1

3. GADktpp, EC 1.1.99.3
   Flavin adenine dinucleotide oxidized [cytosol] + D-Gluconate [periplasm] <-> Flavin adenine dinucleotide reduced [cytosol] + 2-Dehydro-D-gluconate [periplasm]

Genes: WP_015248650.1, WP_015249159.1

Subsystem: Glycolysis